A KEGG organism pathway
Organism: Kaistella carnis (Prokaryotes > Bacteria > Bacteroidota > Kaistella)
Derived from the reference map by orthology, which does not show that the pathway is active here.

Reaction sequence 1 (genes listed for only part of it)
Step 1: Acetyl-CoA => Pyruvate. Reaction R01196 or R10866. No gene is listed for this step.
Step 2: Pyruvate => Phosphoenolpyruvate. Reaction R00199 or R00206. No gene is listed for this step.
Step 3: Phosphoenolpyruvate => Oxaloacetate. Orthophosphate + Oxaloacetate <=> H2O + Phosphoenolpyruvate + CO2 (R00345, EC 4.1.1.31). Catalysed by phosphoenolpyruvate carboxylase: EIB73_00430.
Step 4: Oxaloacetate => (S)-Malate. (S)-Malate + NAD+ <=> Oxaloacetate + NADH + H+ (R00342, EC 1.1.1.37). Catalysed by malate dehydrogenase: EIB73_07165.
Step 5: (S)-Malate <=> Fumarate. (S)-Malate <=> Fumarate + H2O (R01082, EC 4.2.1.2). Catalysed by fumarate hydratase, class I: EIB73_11020; fumarate hydratase, class II: fumC (EIB73_11035).
Step 6: Fumarate <=> Succinate. Quinone + Succinate <=> Hydroquinone + Fumarate (R02164, EC 1.3.5.1). Catalysed by succinate dehydrogenase flavoprotein subunit: EIB73_08360, EIB73_14490; succinate dehydrogenase iron-sulfur subunit: EIB73_08355, EIB73_14485; succinate dehydrogenase cytochrome b subunit: EIB73_08365.
Step 7: Succinate => Succinyl-CoA. ATP + Succinate + CoA <=> ADP + Orthophosphate + Succinyl-CoA (R00405, EC 6.2.1.5). Catalysed by succinyl-CoA synthetase alpha subunit: sucD (EIB73_13725); succinyl-CoA synthetase beta subunit: EIB73_08870.
Step 8: Succinyl-CoA => 2-Oxoglutarate. Reaction R01197. No gene is listed for this step.
Step 9: 2-Oxoglutarate => Isocitrate. Isocitrate + NADP+ <=> 2-Oxoglutarate + CO2 + NADPH + H+ (R00267, EC 1.1.1.42). Catalysed by isocitrate dehydrogenase: EIB73_03625.
Step 10: Isocitrate => cis-Aconitate. Isocitrate <=> cis-Aconitate + H2O (R01900, EC 4.2.1.3). Catalysed by aconitate hydratase: EIB73_11505.
Step 11: cis-Aconitate => Citrate. Citrate <=> cis-Aconitate + H2O (R01325, EC 4.2.1.3). Catalysed by aconitate hydratase: EIB73_11505.
Step 12: Citrate => (3S)-Citryl-CoA. Reaction R01322. No gene is listed for this step.
Step 13: (3S)-Citryl-CoA => Oxaloacetate + Acetyl-CoA. Reaction R00354. No gene is listed for this step.

Further reactions
  Acetyl-CoA => Malonyl-CoA. ATP + Acetyl-CoA + HCO3- <=> ADP + Orthophosphate + Malonyl-CoA (R00742, EC 6.4.1.2). Catalysed by acetyl-CoA carboxylase, biotin carboxylase subunit: accC (EIB73_07635); acetyl-CoA carboxylase carboxyl transferase subunit alpha: EIB73_07595; acetyl-CoA carboxylase carboxyl transferase subunit beta: accD (EIB73_09820); acetyl-CoA carboxylase biotin carboxyl carrier protein: accB (EIB73_07640).
  (S)-Methylmalonyl-CoA => (R)-Methylmalonyl-CoA. (R)-Methylmalonyl-CoA <=> (S)-Methylmalonyl-CoA (R02765, EC 5.1.99.1). Catalysed by methylmalonyl-CoA/ethylmalonyl-CoA epimerase: mce (EIB73_04885).
  (R)-Methylmalonyl-CoA <=> Succinyl-CoA (R00833, EC 5.4.99.2). Catalysed by methylmalonyl-CoA mutase: EIB73_03740, EIB73_11005.
  Acetoacetyl-CoA => Acetyl-CoA. 2 Acetyl-CoA <=> CoA + Acetoacetyl-CoA (R00238, EC 2.3.1.9). Catalysed by acetyl-CoA C-acetyltransferase: EIB73_03665.
  10-Formyltetrahydrofolate => 5,10-Methenyltetrahydrofolate. 5,10-Methenyltetrahydrofolate + H2O <=> 10-Formyltetrahydrofolate + H+ (R01655, EC 3.5.4.9). Catalysed by methylenetetrahydrofolate dehydrogenase (NADP+) / methenyltetrahydrofolate cyclohydrolase: EIB73_11320.
  5,10-Methenyltetrahydrofolate => 5,10-Methylenetetrahydrofolate. 5,10-Methylenetetrahydrofolate + NADP+ <=> 5,10-Methenyltetrahydrofolate + NADPH (R01220, EC 1.5.1.5). Catalysed by methylenetetrahydrofolate dehydrogenase (NADP+) / methenyltetrahydrofolate cyclohydrolase: EIB73_11320.
  Acetate => Acetyl-CoA. ATP + Acetate + CoA <=> AMP + Diphosphate + Acetyl-CoA (R00235, EC 6.2.1.1). Catalysed by acetyl-CoA synthetase: acs (EIB73_04485).

Name of this pathway: Carbon fixation pathways in prokaryotes - Kaistella carnis
KEGG pathway ccas00720
Class: Metabolism > Energy metabolism
